LPS core biosynthesis in Pedobacter psychroterrae

Class: Bacterial outer membrane biogenesis. Proteins placed by automatic annotation (unreviewed entries).

Member: lipid IVA 3-deoxy-D-manno-octulosonic acid transferase (EC 2.4.99.12). Genes: EZ437_00090 (A0A4R0NSN3)
  lipid IVA (E. coli) + CMP-3-deoxy-beta-D-manno-octulosonate = alpha-Kdo-(2->6)-lipid IVA (E. coli) + CMP + H(+) [RHEA:28066]
